A KEGG organism pathway
Organism: Helcococcus kunzii (Prokaryotes > Bacteria > other Bacillota > Helcococcus)
The steps and any description are KEGG's general ones. This genome's genes are matched to them by orthology.
Only part of this genome's gene assignments is listed here.

## Genes
  mnmA (HIF96_01460): tRNA-uridine 2-sulfurtransferase [K00566; EC 2.8.1.13]
  thiI (HIF96_02090): tRNA uracil 4-sulfurtransferase [K03151; EC 2.8.1.4]

Name of this pathway: Sulfur relay system - Helcococcus kunzii
KEGG pathway hku04122
Class: Genetic Information Processing > Folding, sorting and degradation
